Coenzyme metabolism > tetrapyrrole biosynthesis > protoporphyrin IX formation > coproporphyrinogen III oxidase activities > oxygen-dependent coproporphyrinogen III oxidase (HemF)
Marchantia polymorpha, MapMan bin assignment (MapMan store resource 538)

Identifier: 7.12.4.2.1
Parent bin: Coenzyme metabolism > tetrapyrrole biosynthesis > protoporphyrin IX formation > coproporphyrinogen III oxidase activities

Genes assigned to this bin (2):
- mapoly0039s0053
- mapoly0070s0075
